Organism: Paenibacillus agaridevorans. Proteins placed by automatic annotation (unreviewed entries).

Sub-pathway: L-homoserine from L-aspartate
Step 1 of 3: aspartate kinase (EC 2.7.2.4). Genes: PAT3040_04310 (A0A2R5ESI5), PAT3040_07001 (A0A2R5EZP0)
  L-aspartate + ATP = 4-phospho-L-aspartate + ADP [RHEA:23776]
Step 3 of 3: homoserine dehydrogenase (EC 1.1.1.3). Genes: PAT3040_03333 (A0A2R5EUK7)
  L-homoserine + NADP(+) = L-aspartate 4-semialdehyde + NADPH + H(+) [RHEA:15761]

Sub-pathway: L-methionine from L-homocysteine (MetE route)
Step 1 of 1: 5-methyltetrahydropteroyltriglutamate--homocysteine S-methyltransferase (EC 2.1.1.14). Genes: metE (PAT3040_02143, A0A2R5EM05)
  5-methyltetrahydropteroyltri-L-glutamate + L-homocysteine = tetrahydropteroyltri-L-glutamate + L-methionine [RHEA:21196]

Sub-pathway: L-methionine from L-homocysteine (MetH route)
Step 1 of 1: methionine synthase (EC 2.1.1.13). Genes: PAT3040_02438 (A0A2R5EP44)
  (6S)-5-methyl-5,6,7,8-tetrahydrofolate + L-homocysteine = (6S)-5,6,7,8-tetrahydrofolate + L-methionine [RHEA:11172]

Sub-pathway: O-acetyl-L-homoserine from L-homoserine
Step 1 of 1: homoserine O-acetyltransferase (EC 2.3.1.31). Genes: metAA (PAT3040_01075, A0A2R5ENI1)
  L-homoserine + acetyl-CoA = O-acetyl-L-homoserine + CoA [RHEA:13701]

Pathway: L-methionine biosynthesis via de novo pathway (amino-acid biosynthesis) in Paenibacillus agaridevorans.
